Zeatin biosynthesis in Tropheryma whipplei TW08 27
Subsystem of AGORA2 Tropheryma whipplei TW08 27, a genome-scale metabolic model of Tropheryma whipplei TW08 27, version 2.01. It holds 3 reactions and 3 genes.

reaction | equation | compartment | EC | gene rule | PMID
2IPDPIPT: 2-Isopentenyl-diphosphate:ATP delta2-isopentenyltransferase | ATP + Dimethylallyl diphosphate + proton <=> Isopentenyladenosine-5-triphosphate + Diphosphate | cytosol | - | folP or WP_011096135.1 | -
ASAL: O-Acetyl-L-serine acetate-lyase (adding N6-substituted adenine) | O-Acetyl-L-serine + trans-Zeatin <=> Acetate + proton + Lupinate | cytosol | - | TW_RS02945 | -
IPDPIPT: 2-Isopentenyl-diphosphate:ADP delta2-isopentenyltransferase | ADP + Dimethylallyl diphosphate + proton <=> Isopnetenyladenosine-5-diphosphate + Diphosphate | cytosol | - | WP_011096135.1 or folP | -

Genes: folP, WP_011096135.1, TW_RS02945